Chloroalkane and chloroalkene degradation - Riemerella anatipestifer ATCC 11845 = DSM 15868
KEGG pathway rai00625
Organism: Riemerella anatipestifer ATCC 11845 = DSM 15868 (Prokaryotes > Bacteria > Bacteroidota > Riemerella)
The steps and any description are KEGG's general ones. This genome's genes are matched to them by orthology.
Class: Metabolism > Xenobiotics biodegradation and metabolism

[Reactions]
Chloroacetaldehyde => Chloroacetic acid. Chloroacetaldehyde + NAD+ + H2O <=> Chloroacetic acid + NADH + H+ (R05286, EC 1.2.1.3). Catalysed by aldehyde dehydrogenase (NAD+): RA0C_1297.
trans-3-Chloroallyl aldehyde => trans-3-Chloroacrylic acid. trans-3-Chloroallyl aldehyde + H2O <=> trans-3-Chloroacrylic acid + 2 H+ (R05237, EC 1.2.1.3). Catalysed by aldehyde dehydrogenase (NAD+): RA0C_1297.
cis-3-Chloroallyl aldehyde => cis-3-Chloroacrylic acid. cis-3-Chloroallyl aldehyde + H2O <=> cis-3-Chloroacrylic acid + 2 H+ (R05238, EC 1.2.1.3). Catalysed by aldehyde dehydrogenase (NAD+): RA0C_1297.
